Organism: Actinidia chinensis
Source: MapMan bin assignment (PLAZA 5.0)

Genes assigned to this bin (249):
Actinidia00378, Actinidia00404, Actinidia00429, Actinidia00533, Actinidia00747, Actinidia00959, Actinidia01096, Actinidia01170, Actinidia01502, Actinidia01558, Actinidia01660, Actinidia01677, Actinidia01875, Actinidia02003, Actinidia02421, Actinidia02671, Actinidia02712, Actinidia02716, Actinidia02969, Actinidia03094, Actinidia03158, Actinidia04032, Actinidia04303, Actinidia04383, Actinidia04410,
Actinidia04455, Actinidia04493, Actinidia04662, Actinidia04791, Actinidia04904, Actinidia04911, Actinidia04941, Actinidia05126, Actinidia05158, Actinidia05238, Actinidia05467, Actinidia05553, Actinidia05642, Actinidia05721, Actinidia05815, Actinidia06081, Actinidia06533, Actinidia06642, Actinidia06881, Actinidia07184, Actinidia07315, Actinidia07548, Actinidia07635, Actinidia07680, Actinidia07746,
Actinidia07970, Actinidia07995, Actinidia08197, Actinidia08250, Actinidia08419, Actinidia08446, Actinidia08901, Actinidia09094, Actinidia09144, Actinidia09186, Actinidia09371, Actinidia09432, Actinidia09453, Actinidia09499, Actinidia09941, Actinidia09958, Actinidia10014, Actinidia10226, Actinidia10353, Actinidia10367, Actinidia10380, Actinidia10438, Actinidia10704, Actinidia10972, Actinidia11081,
Actinidia11082, Actinidia11340, Actinidia11564, Actinidia11692, Actinidia11926, Actinidia11941, Actinidia12178, Actinidia12492, Actinidia12937, Actinidia13413, Actinidia13535, Actinidia13536, Actinidia13678, Actinidia13834, Actinidia14346, Actinidia14495, Actinidia14565, Actinidia14797, Actinidia14806, Actinidia14848, Actinidia14904, Actinidia15954, Actinidia16303, Actinidia16406, Actinidia16476,
Actinidia16479, Actinidia16554, Actinidia16614, Actinidia16799, Actinidia16869, Actinidia17228, Actinidia17442, Actinidia17488, Actinidia17540, Actinidia17543, Actinidia17610, Actinidia17735, Actinidia18311, Actinidia18317, Actinidia18461, Actinidia18855, Actinidia19012, Actinidia19046, Actinidia19050, Actinidia19259, Actinidia19291, Actinidia19604, Actinidia19843, Actinidia19903, Actinidia19980,
Actinidia20248, Actinidia20274, Actinidia20294, Actinidia20296, Actinidia20396, Actinidia20625, Actinidia20683, Actinidia20908, Actinidia21104, Actinidia21152, Actinidia21175, Actinidia21519, Actinidia21564, Actinidia21691, Actinidia21730, Actinidia22518, Actinidia22640, Actinidia22645, Actinidia22688, Actinidia22793, Actinidia22852, Actinidia22974, Actinidia23288, Actinidia23357, Actinidia23424,
Actinidia23479, Actinidia23550, Actinidia23610, Actinidia23742, Actinidia23778, Actinidia24046, Actinidia24146, Actinidia24504, Actinidia24957, Actinidia25345, Actinidia25389, Actinidia25529, Actinidia25535, Actinidia25863, Actinidia25964, Actinidia25973, Actinidia26249, Actinidia26732, Actinidia26970, Actinidia27112, Actinidia27284, Actinidia27380, Actinidia27418, Actinidia27838, Actinidia28011,
Actinidia28094, Actinidia28176, Actinidia28511, Actinidia28695, Actinidia28828, Actinidia29085, Actinidia29185, Actinidia29264, Actinidia29648, Actinidia29708, Actinidia29906, Actinidia29957, Actinidia30014, Actinidia30102, Actinidia30501, Actinidia30799, Actinidia30810, Actinidia30846, Actinidia31050, Actinidia31235, Actinidia31683, Actinidia31749, Actinidia31866, Actinidia31927, Actinidia32084,
Actinidia32124, Actinidia32515, Actinidia32718, Actinidia32918, Actinidia32939, Actinidia33194, Actinidia33486, Actinidia33692, Actinidia33765, Actinidia33915, Actinidia34004, Actinidia34350, Actinidia34363, Actinidia34397, Actinidia34987, Actinidia34989, Actinidia35022, Actinidia35163, Actinidia35292, Actinidia35313, Actinidia35574, Actinidia35869, Actinidia36021, Actinidia36367, Actinidia36394,
Actinidia36395, Actinidia36836, Actinidia37008, Actinidia37184, Actinidia37469, Actinidia37637, Actinidia37642, Actinidia37677, Actinidia37726, Actinidia38064, Actinidia38100, Actinidia38158, Actinidia38336, Actinidia38397, Actinidia38451, Actinidia38499, Actinidia38677, Actinidia38998, Actinidia39501, Actinidia39559, Actinidia39893, Actinidia40062, Actinidia40097, Actinidia40189

MapMan bin: RNA biosynthesis > transcriptional regulation > transcription factor (bHLH)
Identifier: 15.5.30
Parent bin: RNA biosynthesis > transcriptional regulation
